Polypeptide chain elongation in Cytobacillus horneckiae

Class: Protein biosynthesis. Proteins placed by automatic annotation (unreviewed entries).

Other members. Genes: efp (CWS20_25045, A0A2N0Z9N1)
